Organism: Fusarium pseudocircinatum. Proteins placed by automatic annotation (unreviewed entries).

Member: gluconokinase (EC 2.7.1.12). Genes: FPCIR_10337 (A0A8H5KXQ5), FPCIR_8561 (A0A8H5L1N0), FPCIR_6572 (A0A8H5P5V1)
  D-gluconate + ATP = 6-phospho-D-gluconate + ADP + H(+) [RHEA:19433]

Pathway: D-gluconate degradation (carbohydrate acid metabolism) in Fusarium pseudocircinatum.
